Putrescine degradation in Leiothrix lutea

Class: Amine and polyamine degradation. Proteins placed by automatic annotation (unreviewed entries).

Sub-pathway: N-acetylputrescine from putrescine
Step 1 of 1: diamine N-acetyltransferase (EC 2.3.1.57). Genes: Sat1 (LEILUT_R00690, A0A7L1ZP74)
  an alkane-alpha,omega-diamine + acetyl-CoA = an N-acetylalkane-alpha,omega-diamine + CoA + H(+) [RHEA:11116]
  spermine + acetyl-CoA = N(1)-acetylspermine + CoA + H(+) [RHEA:33099]
  spermidine + acetyl-CoA = N(1)-acetylspermidine + CoA + H(+) [RHEA:28150]
